Organism: Pseudomonas kairouanensis. Proteins placed by automatic annotation (unreviewed entries).

Member: anhydro-N-acetylmuramic acid kinase (EC 2.7.1.170). Genes: anmK (DYL59_10370, A0A4Z0AW44)
  1,6-anhydro-N-acetyl-beta-muramate + ATP + H2O = N-acetyl-D-muramate 6-phosphate + ADP + H(+) [RHEA:24952]
Member: UDP-N-acetylmuramate L-alanyl-gamma-D-glutamyl-meso-2,6-diaminoheptanedioate ligase (EC 6.3.2.45). Genes: mpl (DYL59_16650, A0A4Z0APV6)
  UDP-N-acetyl-alpha-D-muramate + L-alanyl-gamma-D-glutamyl-meso-2,6-diaminopimelate + ATP = UDP-N-acetyl-alpha-D-muramoyl-L-alanyl-gamma-D-glutamyl-meso-2,6-diaminopimelate + ADP + phosphate + H(+) [RHEA:29563]
Other members. Genes: nagZ (DYL59_06375, A0A4Z0AWE0)

Pathway: peptidoglycan recycling (cell wall biogenesis) in Pseudomonas kairouanensis.
